CDP-diacylglycerol biosynthesis in Vibrio aquaticus

Class: Phospholipid metabolism. Proteins placed by automatic annotation (unreviewed entries).

Sub-pathway: CDP-diacylglycerol from sn-glycerol 3-phosphate
Step 1 of 3: glycerol-3-phosphate 1-O-acyltransferase (EC 2.3.1.15). Genes: plsB (EJ063_19005, A0A3S0PZJ0)
  sn-glycerol 3-phosphate + an acyl-CoA = a 1-acyl-sn-glycero-3-phosphate + CoA [RHEA:15325]
Step 2 of 3: 1-acylglycerol-3-phosphate O-acyltransferase (EC 2.3.1.51). Genes: EJ063_13630 (A0A432CW72), EJ063_12715 (A0A432CWW9)
  a 1-acyl-sn-glycero-3-phosphate + an acyl-CoA = a 1,2-diacyl-sn-glycero-3-phosphate + CoA [RHEA:19709]
Step 3 of 3: phosphatidate cytidylyltransferase (EC 2.7.7.41). Genes: EJ063_10070 (A0A432CYJ7), EJ063_08005 (A0A432CZP4)
  a 1,2-diacyl-sn-glycero-3-phosphate + CTP + H(+) = a CDP-1,2-diacyl-sn-glycerol + diphosphate [RHEA:16229]
